Molybdopterin biosynthesis in Celeribacter indicus

Class: Cofactor biosynthesis. Proteins placed by automatic annotation (unreviewed entries).

Member: molybdopterin synthase (EC 2.8.1.12). Genes: P73_4292 (A0A0B5E9J4)
  2 [molybdopterin-synthase sulfur-carrier protein]-C-terminal-Gly-aminoethanethioate + cyclic pyranopterin phosphate + H2O = molybdopterin + 2 [molybdopterin-synthase sulfur-carrier protein]-C-terminal Gly-Gly + 2 H(+) [RHEA:26333]
Member: molybdopterin molybdotransferase (EC 2.10.1.1). Genes: P73_1589 (A0A0B5DTB3)
  adenylyl-molybdopterin + molybdate = Mo-molybdopterin + AMP + H(+) [RHEA:35047]
Member: GTP 3',8-cyclase (EC 4.1.99.22). Genes: moaA (P73_3455, A0A0B5E490)
  GTP + AH2 + S-adenosyl-L-methionine = (8S)-3',8-cyclo-7,8-dihydroguanosine 5'-triphosphate + 5'-deoxyadenosine + L-methionine + A + H(+) [RHEA:49576]
Member: cyclic pyranopterin monophosphate synthase (EC 4.6.1.17). Genes: moaC (P73_1590, A0A0B5DYP9)
  (8S)-3',8-cyclo-7,8-dihydroguanosine 5'-triphosphate = cyclic pyranopterin phosphate + diphosphate [RHEA:49580]
Other members. Genes: P73_4278 (A0A0B5DZV3)
